One subsystem of Aeromonas_bestiarum_S24_bc24_testmultiplegenomes (TheMEMOLab/SalmonMicrobialGenomeAtlas_SMGA), a genome-scale metabolic model of Aeromonas bestiarum: 10 reactions and 15 genes.
The model file names no subsystems; reactions are grouped by the subsystem or pathway that their identifiers have in BiGG, VMH, KEGG or MetaCyc, so a group may be only a fragment of its pathway.

- H2O + Acetyl phosphate -> H+ + Phosphate + Acetate in the cytosol. Acetyl phosphate phosphohydrolase (EC 3.6.1.7), encoded by Aeromonas_bestiarum_S24_bc24__testmultiplegenomes.RAST.CDS.3181 or Aeromonas_bestiarum_S24_bc24__testmultiplegenomes.RAST.CDS.2905.
- H+ + Phosphate + Oxaloacetate <-> H2O + CO2 + Phosphoenolpyruvate in the cytosol. phosphate oxaloacetate carboxy lyase adding phosphatephosphoenolpyruvate forming (EC 4.1.1.31), encoded by Aeromonas_bestiarum_S24_bc24__testmultiplegenomes.RAST.CDS.83.
- H2O + lgt_S -> H+ + Reduced glutathione + D-Lactate in the cytosol. S Lactoylglutathione hydrolase (EC 3.1.2.6), encoded by Aeromonas_bestiarum_S24_bc24__testmultiplegenomes.RAST.CDS.3502.
- lgt_S <-> Reduced glutathione + Methylglyoxal in the cytosol. S Lactoylglutathione methylglyoxal lyase isomerizing (EC 4.4.1.5), encoded by Aeromonas_bestiarum_S24_bc24__testmultiplegenomes.RAST.CDS.2427 or Aeromonas_bestiarum_S24_bc24__testmultiplegenomes.RAST.CDS.4418.
- NAD+ + D-Lactate <-> H+ + Pyruvate + NADH in the cytosol. Lactate NAD plus oxidoreductase (EC 1.1.1.28), encoded by Aeromonas_bestiarum_S24_bc24__testmultiplegenomes.RAST.CDS.797.
- ATP + H2O + Pyruvate -> 3 H+ + Phosphate + AMP + Phosphoenolpyruvate in the cytosol. ATP pyruvate water phosphotransferase (EC 2.7.9.2), encoded by Aeromonas_bestiarum_S24_bc24__testmultiplegenomes.RAST.CDS.2371.
- Pyruvate + CoA -> Acetyl-CoA + Formate in the cytosol. Acetyl CoA formate C acetyltransferase (EC 2.3.1.54), encoded by Aeromonas_bestiarum_S24_bc24__testmultiplegenomes.RAST.CDS.2137 or Aeromonas_bestiarum_S24_bc24__testmultiplegenomes.RAST.CDS.2636.
- H2O + Acetyl-CoA + Glyoxylate -> H+ + CoA + L-Malate in the cytosol. acetyl CoA glyoxylate C acetyltransferase thioester hydrolysing carboxymethyl forming (EC 2.3.3.9, 4.1.3.2), encoded by Aeromonas_bestiarum_S24_bc24__testmultiplegenomes.RAST.CDS.2178.
- NAD+ + L-Malate -> Pyruvate + CO2 + NADH in the cytosol. S malate NAD plus oxidoreductase decarboxylating (EC 1.1.1.38, 1.1.1.39), encoded by Aeromonas_bestiarum_S24_bc24__testmultiplegenomes.RAST.CDS.1933 or Aeromonas_bestiarum_S24_bc24__testmultiplegenomes.RAST.CDS.3898 or Aeromonas_bestiarum_S24_bc24__testmultiplegenomes.RAST.CDS.3854.
- NADP+ + L-Malate -> Pyruvate + CO2 + NADPH in the cytosol. S Malate NADP plus oxidoreductaseoxaloacetate decarboxylating (EC 1.1.1.40), encoded by Aeromonas_bestiarum_S24_bc24__testmultiplegenomes.RAST.CDS.786.

Genes: Aeromonas_bestiarum_S24_bc24__testmultiplegenomes.RAST.CDS.2371, Aeromonas_bestiarum_S24_bc24__testmultiplegenomes.RAST.CDS.2137, Aeromonas_bestiarum_S24_bc24__testmultiplegenomes.RAST.CDS.2636, Aeromonas_bestiarum_S24_bc24__testmultiplegenomes.RAST.CDS.1933, Aeromonas_bestiarum_S24_bc24__testmultiplegenomes.RAST.CDS.3898, Aeromonas_bestiarum_S24_bc24__testmultiplegenomes.RAST.CDS.3854, Aeromonas_bestiarum_S24_bc24__testmultiplegenomes.RAST.CDS.786, Aeromonas_bestiarum_S24_bc24__testmultiplegenomes.RAST.CDS.3181, Aeromonas_bestiarum_S24_bc24__testmultiplegenomes.RAST.CDS.2905, Aeromonas_bestiarum_S24_bc24__testmultiplegenomes.RAST.CDS.83, Aeromonas_bestiarum_S24_bc24__testmultiplegenomes.RAST.CDS.2178, Aeromonas_bestiarum_S24_bc24__testmultiplegenomes.RAST.CDS.797, Aeromonas_bestiarum_S24_bc24__testmultiplegenomes.RAST.CDS.3502, Aeromonas_bestiarum_S24_bc24__testmultiplegenomes.RAST.CDS.2427, Aeromonas_bestiarum_S24_bc24__testmultiplegenomes.RAST.CDS.4418

Subsystem: Pyruvate metabolism